# Nitrogen metabolism - Thermus parvatiensis
KEGG pathway tpar00910
Organism: Thermus parvatiensis (Prokaryotes > Bacteria > Deinococcota > Thermus)
Derived from the reference map by orthology, which does not show that the pathway is active here.
Class: Metabolism > Energy metabolism

[Reactions]
  Nitrate <=> Nitrite. Nitrite + Acceptor + H2O <=> Nitrate + Reduced acceptor (R00798, EC 1.7.99.-). Catalysed by nitrate reductase / nitrite oxidoreductase, alpha subunit: narZ (AV541_10955).
  Nitrate => Nitrite. Nitrate + Hydroquinone <=> Nitrite + Quinone + H2O (R09497, EC 1.7.5.1). Catalysed by nitrate reductase / nitrite oxidoreductase, alpha subunit: narZ.
  Ammonia => L-Glutamine. ATP + L-Glutamate + Ammonia <=> ADP + Orthophosphate + L-Glutamine (R00253, EC 6.3.1.2). Catalysed by glutamine synthetase: AV541_04095.
  L-Glutamate <=> Ammonia. L-Glutamate + NAD+ + H2O <=> 2-Oxoglutarate + Ammonia + NADH + H+ (R00243, EC 1.4.1.3). Catalysed by glutamate dehydrogenase (NAD(P)+): AV541_02885.
  L-Glutamate <=> Ammonia. L-Glutamate + NADP+ + H2O <=> 2-Oxoglutarate + Ammonia + NADPH + H+ (R00248, EC 1.4.1.13, 1.4.1.3). Catalysed by glutamate dehydrogenase (NAD(P)+): AV541_02885; glutamate synthase (NADPH) large chain: AV541_03425.
  L-Glutamine => L-Glutamate. 2 L-Glutamate + NADP+ <=> L-Glutamine + 2-Oxoglutarate + NADPH + H+ (R00114, EC 1.4.1.13). Catalysed by glutamate synthase (NADPH) large chain: AV541_03425.
  2-Nitropropane => Nitrite. Ethylnitronate + Oxygen + Reduced FMN <=> Acetaldehyde + Nitrite + FMN + H2O (R00025, EC 1.13.12.16). Catalysed by nitronate monooxygenase: AV541_09335.
